A KEGG organism pathway
Organism: Clavibacter nebraskensis (Prokaryotes > Bacteria > Actinomycetota > Clavibacter)
Derived from the reference map by orthology, which does not show that the pathway is active here.

[Reaction sequence 1]
Step 1: alpha-D-Glucose => alpha-D-Glucose 6-phosphate. ATP + alpha-D-Glucose <=> ADP + alpha-D-Glucose 6-phosphate (R01786, EC 2.7.1.2). Catalysed by glucokinase: nagC (CMN_02105); glucokinase: glkA (CMN_01854). Alternatively: Polyphosphate + alpha-D-Glucose <=> Polyphosphate + alpha-D-Glucose 6-phosphate (R02189, EC 2.7.1.63). Catalysed by polyphosphate glucokinase: ppgK1 (CMN_01611), CMN_02925.
Step 2: alpha-D-Glucose 6-phosphate <=> D-Fructose 6-phosphate (R13199, EC 5.3.1.9). Catalysed by glucose-6-phosphate isomerase: pgiA (CMN_01716).
Step 3: D-Fructose 6-phosphate => D-Fructose 1,6-bisphosphate. ATP + D-Fructose 6-phosphate <=> ADP + D-Fructose 1,6-bisphosphate (R00756, EC 2.7.1.11). Catalysed by ATP-dependent phosphofructokinase / diphosphate-dependent phosphofructokinase: pfkA (CMN_00565).
Step 4: D-Fructose 1,6-bisphosphate <=> Glycerone phosphate + D-Glyceraldehyde 3-phosphate (R01068, EC 4.1.2.13). Catalysed by fructose-bisphosphate aldolase, class II: fbaA (CMN_02201).
Step 5: Glycerone phosphate <=> D-Glyceraldehyde 3-phosphate. D-Glyceraldehyde 3-phosphate <=> Glycerone phosphate (R01015, EC 5.3.1.1). Catalysed by triosephosphate isomerase (TIM): tpiB (CMN_00741), tpiA (CMN_01722).
Step 6: D-Glyceraldehyde 3-phosphate <=> 3-Phospho-D-glyceroyl phosphate. D-Glyceraldehyde 3-phosphate + Orthophosphate + NAD+ <=> 3-Phospho-D-glyceroyl phosphate + NADH + H+ (R01061, EC 1.2.1.12). Catalysed by glyceraldehyde 3-phosphate dehydrogenase (phosphorylating): gapA (CMN_01724).
Step 7: 3-Phospho-D-glyceroyl phosphate <=> 3-Phospho-D-glycerate. ATP + 3-Phospho-D-glycerate <=> ADP + 3-Phospho-D-glyceroyl phosphate (R01512, EC 2.7.2.3). Catalysed by phosphoglycerate kinase: pgkA (CMN_01723).
Step 8: 3-Phospho-D-glycerate <=> 2-Phospho-D-glycerate. 2-Phospho-D-glycerate <=> 3-Phospho-D-glycerate (R01518, EC 5.4.2.11). Catalysed by 2,3-bisphosphoglycerate-dependent phosphoglycerate mutase: gpmA (CMN_02447); 2,3-bisphosphoglycerate-dependent phosphoglycerate mutase: CMN_01691, CMN_02681.
Step 9: 2-Phospho-D-glycerate <=> Phosphoenolpyruvate. 2-Phospho-D-glycerate <=> Phosphoenolpyruvate + H2O (R00658, EC 4.2.1.11). Catalysed by enolase 1/2/3: eno (CMN_02238).
Step 10: Phosphoenolpyruvate => Pyruvate. ATP + Pyruvate <=> ADP + Phosphoenolpyruvate (R00200, EC 2.7.1.40). Catalysed by pyruvate kinase: pykA (CMN_01738).

[Reaction sequence 2]
Step 1: Oxaloacetate => Phosphoenolpyruvate. GTP + Oxaloacetate <=> GDP + Phosphoenolpyruvate + CO2 (R00431, EC 4.1.1.32). Catalysed by phosphoenolpyruvate carboxykinase (GTP): pckG (CMN_01450). Alternatively: ITP + Oxaloacetate <=> IDP + Phosphoenolpyruvate + CO2 (R00726, EC 4.1.1.32). Catalysed by phosphoenolpyruvate carboxykinase (GTP): pckG.
Step 2: Phosphoenolpyruvate <=> 2-Phospho-D-glycerate. Reaction R00658 (eno), as in step 9 of reaction sequence 1.
Step 3: 2-Phospho-D-glycerate <=> 3-Phospho-D-glycerate. Reaction R01518 (gpmA, CMN_01691, CMN_02681), as in step 8 of reaction sequence 1.
Step 4: 3-Phospho-D-glycerate <=> 3-Phospho-D-glyceroyl phosphate. Reaction R01512 (pgkA), as in step 7 of reaction sequence 1.
Step 5: 3-Phospho-D-glyceroyl phosphate <=> D-Glyceraldehyde 3-phosphate. Reaction R01061 (gapA), as in step 6 of reaction sequence 1.
Step 6: D-Glyceraldehyde 3-phosphate <=> Glycerone phosphate. Reaction R01015 (tpiB, tpiA), as in step 5 of reaction sequence 1.
Step 7: Glycerone phosphate + D-Glyceraldehyde 3-phosphate <=> D-Fructose 1,6-bisphosphate. Reaction R01068 (fbaA), as in step 4 of reaction sequence 1.
Step 8: D-Fructose 1,6-bisphosphate => D-Fructose 6-phosphate. D-Fructose 1,6-bisphosphate + H2O <=> D-Fructose 6-phosphate + Orthophosphate (R00762, EC 3.1.3.11). Catalysed by fructose-1,6-bisphosphatase II: glpX (CMN_02693).

[Reaction sequence 3]
Step 1: Pyruvate + Thiamin diphosphate => 2-(alpha-Hydroxyethyl)thiamine diphosphate. Pyruvate + Thiamin diphosphate <=> 2-(alpha-Hydroxyethyl)thiamine diphosphate + CO2 (R00014, EC 1.2.4.1). Catalysed by pyruvate dehydrogenase E1 component: aceE (CMN_01601).
Step 2: 2-(alpha-Hydroxyethyl)thiamine diphosphate + Enzyme N6-(lipoyl)lysine <=> [Dihydrolipoyllysine-residue acetyltransferase] S-acetyldihydrolipoyllysine + Thiamin diphosphate (R03270, EC 1.2.4.1). Catalysed by pyruvate dehydrogenase E1 component: aceE.
Step 3: [Dihydrolipoyllysine-residue acetyltransferase] S-acetyldihydrolipoyllysine <=> Acetyl-CoA + Enzyme N6-(dihydrolipoyl)lysine. Acetyl-CoA + Enzyme N6-(dihydrolipoyl)lysine <=> CoA + [Dihydrolipoyllysine-residue acetyltransferase] S-acetyldihydrolipoyllysine (R02569, EC 2.3.1.12). Catalysed by pyruvate dehydrogenase E2 component (dihydrolipoyllysine-residue acetyltransferase): aceF (CMN_01621).
Alternative to steps 1-3: Pyruvate => Acetyl-CoA. Pyruvate + CoA + NAD+ <=> Acetyl-CoA + CO2 + NADH + H+ (R00209, EC 1.2.1.104). Catalysed by pyruvate dehydrogenase E1 component: aceE; dihydrolipoyl dehydrogenase: lpdB (CMN_01622); pyruvate dehydrogenase E2 component (dihydrolipoyllysine-residue acetyltransferase): aceF.
Step 4: Enzyme N6-(dihydrolipoyl)lysine <=> Enzyme N6-(lipoyl)lysine. Enzyme N6-(dihydrolipoyl)lysine + NAD+ <=> Enzyme N6-(lipoyl)lysine + NADH + H+ (R07618, EC 1.8.1.4). Catalysed by dihydrolipoyl dehydrogenase: lpdB.

[Further reactions]
alpha-D-Glucose <=> beta-D-Glucose (R01602, EC 5.1.3.3). Catalysed by aldose 1-epimerase: CMN_00571, galM (CMN_02471).
beta-D-Glucose => beta-D-Glucose 6-phosphate. ATP + beta-D-Glucose <=> ADP + beta-D-Glucose 6-phosphate (R01600, EC 2.7.1.2). Catalysed by glucokinase: nagC; glucokinase: glkA.
beta-D-Glucose => beta-D-Glucose 6-phosphate. Polyphosphate + beta-D-Glucose <=> Polyphosphate + beta-D-Glucose 6-phosphate (R02187, EC 2.7.1.63). Catalysed by polyphosphate glucokinase: ppgK1, CMN_02925.
alpha-D-Glucose 6-phosphate <=> beta-D-Glucose 6-phosphate (R02739, EC 5.3.1.9). Catalysed by glucose-6-phosphate isomerase: pgiA.
alpha-D-Glucose 6-phosphate <=> beta-D-Fructose 6-phosphate (R02740, EC 5.3.1.9). Catalysed by glucose-6-phosphate isomerase: pgiA.
D-Fructose 6-phosphate <=> D-Fructose 1,6-bisphosphate. Diphosphate + D-Fructose 6-phosphate <=> Orthophosphate + D-Fructose 1,6-bisphosphate (R00764, EC 2.7.1.90). Catalysed by ATP-dependent phosphofructokinase / diphosphate-dependent phosphofructokinase: pfkA.
Acetate => Acetyl-CoA. ATP + Acetate + CoA <=> AMP + Diphosphate + Acetyl-CoA (R00235, EC 6.2.1.1). Catalysed by acetyl-CoA synthetase: acsA1 (CMN_00884), acsA2 (CMN_01768), CMN_01911.
Acetaldehyde <=> Acetate. Acetaldehyde + NAD+ + H2O <=> Acetate + NADH + H+ (R00710, EC 1.2.1.3). Catalysed by aldehyde dehydrogenase (NAD+): CMN_00223.
(S)-Lactate <=> Pyruvate. (S)-Lactate + NAD+ <=> Pyruvate + NADH + H+ (R00703, EC 1.1.1.27). Catalysed by L-lactate dehydrogenase: CMN_00095.
Ethanol <=> Acetaldehyde. Ethanol + NADP+ <=> Acetaldehyde + NADPH + H+ (R00746, EC 1.1.1.2). Catalysed by alcohol dehydrogenase (NADP+): adhA (CMN_00621).
Ethanol <=> Acetaldehyde. Ethanol + NAD+ <=> Acetaldehyde + NADH + H+ (R00754, EC 1.1.1.1). Catalysed by alcohol dehydrogenase, propanol-preferring: CMN_02091.
D-Glucose 1-phosphate => alpha-D-Glucose. D-Glucose 1-phosphate + H2O <=> alpha-D-Glucose + Orthophosphate (R00947, EC 3.1.3.10). Catalysed by glucose-1-phosphatase: CMN_01129.
D-Glucose 1-phosphate <=> alpha-D-Glucose 6-phosphate (R00959, EC 5.4.2.2). Catalysed by phosphoglucomutase: pgmA (CMN_00468).
Salicin 6-phosphate => beta-D-Glucose 6-phosphate. Salicin 6-phosphate + H2O <=> Salicyl alcohol + beta-D-Glucose 6-phosphate (R05134, EC 3.2.1.86). Catalysed by 6-phospho-beta-glucosidase: bglY (CMN_00322).
Arbutin 6-phosphate => beta-D-Glucose 6-phosphate. Arbutin 6-phosphate + H2O <=> Hydroquinone + beta-D-Glucose 6-phosphate (R05133, EC 3.2.1.86). Catalysed by 6-phospho-beta-glucosidase: bglY.

Name of this pathway: Glycolysis / Gluconeogenesis - Clavibacter nebraskensis
KEGG pathway cmc00010
Class: Metabolism > Carbohydrate metabolism

[Modules complete in this genome]
Glycolysis, core module involving three-carbon compounds (M00002)
Gluconeogenesis, oxaloacetate => fructose-6P (M00003)
Glycolysis (Embden-Meyerhof pathway), glucose => pyruvate (M00001)
Pyruvate oxidation, pyruvate => acetyl-CoA (M00307)
